Thiamine metabolism - Apirhabdus apintestini
KEGG pathway aapt00730
Organism: Apirhabdus apintestini (Prokaryotes > Bacteria > Enterobacteria > Apirhabdus)
Derived from the reference map by orthology, which does not show that the pathway is active here.
Only part of this genome's gene assignments is listed here.
Class: Metabolism > Metabolism of cofactors and vitamins

Thiamine salvage pathway, HMP/HET => TMP (module M00899, complete in this genome):
(1) 5-(2-Hydroxyethyl)-4-methylthiazole => 4-Methyl-5-(2-phosphooxyethyl)thiazole. ATP + 5-(2-Hydroxyethyl)-4-methylthiazole <=> ADP + 4-Methyl-5-(2-phosphooxyethyl)thiazole (R04448, EC 2.7.1.50). Catalysed by hydroxyethylthiazole kinase: thiM (QNH14_06385).
(2) New starting compound: 4-Amino-5-hydroxymethyl-2-methylpyrimidine => 4-Amino-2-methyl-5-(phosphooxymethyl)pyrimidine. ATP + 4-Amino-5-hydroxymethyl-2-methylpyrimidine <=> ADP + 4-Amino-2-methyl-5-(phosphooxymethyl)pyrimidine (R03471, EC 2.7.1.49). Catalysed by hydroxymethylpyrimidine/phosphomethylpyrimidine kinase: thiD (QNH14_06390).
(3) 4-Amino-2-methyl-5-(phosphooxymethyl)pyrimidine => 4-Amino-5-hydroxymethyl-2-methylpyrimidine diphosphate. ATP + 4-Amino-2-methyl-5-(phosphooxymethyl)pyrimidine <=> ADP + 4-Amino-5-hydroxymethyl-2-methylpyrimidine diphosphate (R04509, EC 2.7.4.7). Catalysed by hydroxymethylpyrimidine/phosphomethylpyrimidine kinase: thiD.
(4) 4-Amino-5-hydroxymethyl-2-methylpyrimidine diphosphate + 4-Methyl-5-(2-phosphooxyethyl)thiazole => Thiamin monophosphate. 4-Amino-5-hydroxymethyl-2-methylpyrimidine diphosphate + 4-Methyl-5-(2-phosphooxyethyl)thiazole <=> Diphosphate + Thiamin monophosphate (R03223, EC 2.5.1.3). Catalysed by thiamine-phosphate pyrophosphorylase: thiE (QNH14_22950).

Thiamine biosynthesis, archaea, AIR (+ NAD+) => TMP/TPP (module M00896, partly present):
(1) Glycine + NAD+ => ADP-5-ethyl-4-methylthiazole-2-carboxylate. Reaction R12026.
(2) ADP-5-ethyl-4-methylthiazole-2-carboxylate => 2-(2-Carboxy-4-methylthiazol-5-yl)ethyl phosphate. Reaction R10711.
(3) New starting compound: Aminoimidazole ribotide => 4-Amino-2-methyl-5-(phosphooxymethyl)pyrimidine. Aminoimidazole ribotide + S-Adenosyl-L-methionine <=> 4-Amino-2-methyl-5-(phosphooxymethyl)pyrimidine + 5'-Deoxyadenosine + L-Methionine + Formate + CO (R03472, EC 4.1.99.17). Catalysed by phosphomethylpyrimidine synthase: thiC (QNH14_22955).
(4) 4-Amino-2-methyl-5-(phosphooxymethyl)pyrimidine => 4-Amino-5-hydroxymethyl-2-methylpyrimidine diphosphate. Reaction R04509 (thiD), as in step 3 of module M00899.
(5) 4-Amino-5-hydroxymethyl-2-methylpyrimidine diphosphate + 2-(2-Carboxy-4-methylthiazol-5-yl)ethyl phosphate => Thiamin monophosphate. 4-Amino-5-hydroxymethyl-2-methylpyrimidine diphosphate + 2-(2-Carboxy-4-methylthiazol-5-yl)ethyl phosphate <=> Thiamin monophosphate + Diphosphate + CO2 (R10712, EC 2.5.1.3). Catalysed by thiamine-phosphate pyrophosphorylase: thiE.
(6) Thiamin monophosphate => Thiamin diphosphate. Reaction R00617.

Further reactions:
Adenylyl-[sulfur-carrier protein] => Thiocarboxy-[sulfur-carrier protein]. [Enzyme]-S-sulfanylcysteine + Adenylyl-[sulfur-carrier protein] + Reduced acceptor <=> AMP + Thiocarboxy-[sulfur-carrier protein] + [Enzyme]-cysteine + Acceptor (R07461, EC 2.8.1.4). Catalysed by tRNA uracil 4-sulfurtransferase: thiI (QNH14_13775).
D-Glyceraldehyde 3-phosphate + Pyruvate => 1-Deoxy-D-xylulose 5-phosphate. Pyruvate + D-Glyceraldehyde 3-phosphate <=> 1-Deoxy-D-xylulose 5-phosphate + CO2 (R05636, EC 2.2.1.7). Catalysed by 1-deoxy-D-xylulose-5-phosphate synthase: dxs (QNH14_13745).

Modules complete in this genome:
Thiamine salvage pathway, HMP/HET => TMP (M00899)
